# Porphyrin metabolism - Demequina sp. TMPB413
KEGG pathway dem00860
Organism: Demequina sp. TMPB413 (Prokaryotes > Bacteria > Actinomycetota > Demequina)
The steps and any description are KEGG's general ones. This genome's genes are matched to them by orthology.
Class: Metabolism > Metabolism of cofactors and vitamins

Porphyrins are a group of chemical compounds with the backbone ring structure consisting of four linked pyrrole units. Metal complexes of porphyrins, as well as those of corrinoids with the one-carbon shorter ring structure, play important biological roles. They include iron-containing heme, magnesium-containing chlorophyll, nickel-containing coenzyme F430 and cobalt-containing cobamide (such as vitamin B12 coenzyme) as shown in this map.

Siroheme biosynthesis, glutamyl-tRNA => siroheme (module M00846, complete in this genome):
1) L-Glutamyl-tRNA(Glu) => (S)-4-Amino-5-oxopentanoate. L-Glutamyl-tRNA(Glu) + NADPH + H+ <=> (S)-4-Amino-5-oxopentanoate + tRNA(Glu) + NADP+ (R04109, EC 1.2.1.70). Catalysed by glutamyl-tRNA reductase: LGT36_008675.
2) (S)-4-Amino-5-oxopentanoate => 5-Aminolevulinate. 5-Aminolevulinate <=> (S)-4-Amino-5-oxopentanoate (R02272, EC 5.4.3.8). Catalysed by glutamate-1-semialdehyde 2,1-aminomutase: LGT36_002940.
3) 5-Aminolevulinate => Porphobilinogen. 2 5-Aminolevulinate <=> Porphobilinogen + 2 H2O (R00036, EC 4.2.1.24). Catalysed by porphobilinogen synthase: hemB (LGT36_002935).
4) Porphobilinogen => Hydroxymethylbilane. 4 Porphobilinogen + H2O <=> Hydroxymethylbilane + 4 Ammonia (R00084, EC 2.5.1.61). Catalysed by hydroxymethylbilane synthase: hemC (LGT36_002925).
5) Hydroxymethylbilane => Uroporphyrinogen III. Hydroxymethylbilane <=> Uroporphyrinogen III + H2O (R03165, EC 4.2.1.75). Catalysed by uroporphyrinogen-III synthase: LGT36_002975.
6) Uroporphyrinogen III => Precorrin 2. 2 S-Adenosyl-L-methionine + Uroporphyrinogen III <=> 2 S-Adenosyl-L-homocysteine + Precorrin 2 (R03194, EC 2.1.1.107). Catalysed by uroporphyrin-III C-methyltransferase / precorrin-2 dehydrogenase / sirohydrochlorin ferrochelatase: cobA (LGT36_002970).
7) Precorrin 2 => Sirohydrochlorin. Precorrin 2 + NAD+ <=> Sirohydrochlorin + NADH + H+ (R03947, EC 1.3.1.76). Catalysed by uroporphyrin-III C-methyltransferase / precorrin-2 dehydrogenase / sirohydrochlorin ferrochelatase: cobA.
8) Sirohydrochlorin => Siroheme. Siroheme + 2 H+ <=> Fe2+ + Sirohydrochlorin (R02864, EC 4.99.1.4). Catalysed by uroporphyrin-III C-methyltransferase / precorrin-2 dehydrogenase / sirohydrochlorin ferrochelatase: cobA.

Heme biosynthesis, plants and bacteria, glutamate => heme (module M00121, partly present):
1) L-Glutamate => L-Glutamyl-tRNA(Glu). tRNA(Glu) + L-Glutamate + ATP <=> L-Glutamyl-tRNA(Glu) + Diphosphate + AMP (R05578, EC 6.1.1.17). Catalysed by glutamyl-tRNA synthetase: gltX (LGT36_002455).
2) L-Glutamyl-tRNA(Glu) => (S)-4-Amino-5-oxopentanoate. Reaction R04109 (LGT36_008675), as in step 1 of module M00846.
3) (S)-4-Amino-5-oxopentanoate => 5-Aminolevulinate. Reaction R02272 (LGT36_002940), as in step 2 of module M00846.
4) 5-Aminolevulinate => Porphobilinogen. Reaction R00036 (hemB), as in step 3 of module M00846.
5) Porphobilinogen => Hydroxymethylbilane. Reaction R00084 (hemC), as in step 4 of module M00846.
6) Hydroxymethylbilane => Uroporphyrinogen III. Reaction R03165 (LGT36_002975), as in step 5 of module M00846.
7) Uroporphyrinogen III => Coproporphyrinogen III. Uroporphyrinogen III <=> Coproporphyrinogen III + 4 CO2 (R03197, EC 4.1.1.37). Catalysed by uroporphyrinogen decarboxylase: hemE (LGT36_008670).
8) Coproporphyrinogen III => Protoporphyrinogen IX. Reaction R03220 or R06895. No gene is listed for this step.
9) Protoporphyrinogen IX => Protoporphyrin. Protoporphyrinogen IX + 3 Oxygen <=> Protoporphyrin + 3 Hydrogen peroxide (R03222, EC 1.3.3.4). Catalysed by protoporphyrinogen/coproporphyrinogen III oxidase: hemG (LGT36_003820), LGT36_008665. Alternatively: Protoporphyrinogen IX + 3 Quinone <=> Protoporphyrin + 3 Hydroquinone (R09489, EC 1.3.5.3). Catalysed by menaquinone-dependent protoporphyrinogen oxidase: LGT36_004970.
10) Protoporphyrin => Heme. Protoporphyrin + Fe2+ <=> Heme + 2 H+ (R00310, EC 4.98.1.1). Catalysed by protoporphyrin/coproporphyrin ferrochelatase: LGT36_008655.

Heme biosynthesis, bacteria, glutamyl-tRNA => coproporphyrin III => heme (module M00926, partly present):
1) L-Glutamyl-tRNA(Glu) => (S)-4-Amino-5-oxopentanoate. Reaction R04109 (LGT36_008675), as in step 1 of module M00846.
2) (S)-4-Amino-5-oxopentanoate => 5-Aminolevulinate. Reaction R02272 (LGT36_002940), as in step 2 of module M00846.
3) 5-Aminolevulinate => Porphobilinogen. Reaction R00036 (hemB), as in step 3 of module M00846.
4) Porphobilinogen => Hydroxymethylbilane. Reaction R00084 (hemC), as in step 4 of module M00846.
5) Hydroxymethylbilane => Uroporphyrinogen III. Reaction R03165 (LGT36_002975), as in step 5 of module M00846.
6) Uroporphyrinogen III => Coproporphyrinogen III. Reaction R03197 (hemE), as in step 7 of module M00121.
7) Coproporphyrinogen III => Coproporphyrin III. Coproporphyrinogen III + 3 Oxygen <=> Coproporphyrin III + 3 Hydrogen peroxide (R04178, EC 1.3.3.15). Catalysed by protoporphyrinogen/coproporphyrinogen III oxidase: hemG, LGT36_008665.
8) Coproporphyrin III => Fe-coproporphyrin III. Fe-coproporphyrin III + 2 H+ <=> Coproporphyrin III + Fe2+ (R11329, EC 4.99.1.9). Catalysed by protoporphyrin/coproporphyrin ferrochelatase: LGT36_008655.
9) Fe-coproporphyrin III => Heme. Reaction R11522. No gene is listed for this step.

Further reactions:
  Fe-coproporphyrin III => Heme. Fe-coproporphyrin III + 2 S-Adenosyl-L-methionine <=> Heme + 2 CO2 + 2 5'-Deoxyadenosine + 2 L-Methionine (R12002, EC 1.3.98.6). Catalysed by AdoMet-dependent heme synthase: LGT36_003815.
  Uroporphyrinogen I => Coproporphyrinogen I. Uroporphyrinogen I <=> Coproporphyrinogen I + 4 CO2 (R04972, EC 4.1.1.37). Catalysed by uroporphyrinogen decarboxylase: hemE.
  Heme => Heme O. Heme + H2O + trans,trans-Farnesyl diphosphate <=> Heme O + Diphosphate (R07411, EC 2.5.1.141). Catalysed by heme o synthase: LGT36_005245.
  Heme O => Heme A. Heme O + H2O + 2 Acceptor <=> Heme A + 2 Reduced acceptor (R07412, EC 1.17.99.9). Catalysed by heme a synthase: LGT36_005760.

Modules complete in this genome:
  Siroheme biosynthesis, glutamyl-tRNA => siroheme (M00846)
